A KEGG organism pathway
Organism: Campylobacter avium (Prokaryotes > Bacteria > Campylobacterota > Campylobacter)
Derived from the reference map by orthology, which does not show that the pathway is active here.

Reaction sequence 1 (genes listed for only part of it):
1. UDP-N-acetyl-alpha-D-glucosamine => UDP-3-O-(3-hydroxytetradecanoyl)-N-acetylglucosamine. (3R)-3-Hydroxytetradecanoyl-[acyl-carrier protein] + UDP-N-acetyl-alpha-D-glucosamine <=> Acyl-carrier protein + UDP-3-O-(3-hydroxytetradecanoyl)-N-acetylglucosamine (R04567, EC 2.3.1.129). Catalysed by UDP-N-acetylglucosamine acyltransferase: lpxA (CAV_0148).
2. UDP-3-O-(3-hydroxytetradecanoyl)-N-acetylglucosamine => UDP-3-O-(3-hydroxytetradecanoyl)-D-glucosamine. UDP-3-O-(3-hydroxytetradecanoyl)-N-acetylglucosamine + H2O <=> UDP-3-O-(3-hydroxytetradecanoyl)-D-glucosamine + Acetate (R04587, EC 3.5.1.108). Catalysed by UDP-3-O-[3-hydroxymyristoyl] N-acetylglucosamine deacetylase: lpxC (CAV_0134).
3. UDP-3-O-(3-hydroxytetradecanoyl)-D-glucosamine => UDP-2,3-bis(3-hydroxytetradecanoyl)glucosamine. UDP-3-O-(3-hydroxytetradecanoyl)-D-glucosamine + (3R)-3-Hydroxytetradecanoyl-[acyl-carrier protein] <=> UDP-2,3-bis(3-hydroxytetradecanoyl)glucosamine + Acyl-carrier protein (R04550, EC 2.3.1.191). Catalysed by UDP-3-O-[3-hydroxymyristoyl] glucosamine N-acyltransferase: lpxD (CAV_0941).
4. UDP-2,3-bis(3-hydroxytetradecanoyl)glucosamine => Lipid X. UDP-2,3-bis(3-hydroxytetradecanoyl)glucosamine + H2O <=> UMP + Lipid X (R04549, EC 3.6.1.54). Catalysed by UDP-2,3-diacylglucosamine hydrolase: lpxH (CAV_0113).
5. UDP-2,3-bis(3-hydroxytetradecanoyl)glucosamine + Lipid X => Lipid A disaccharide. UDP-2,3-bis(3-hydroxytetradecanoyl)glucosamine + Lipid X <=> UDP + Lipid A disaccharide (R04606, EC 2.4.1.182). Catalysed by lipid-A-disaccharide synthase: lpxB (CAV_0111).
6. Lipid A disaccharide => 2,3,2'3'-Tetrakis(3-hydroxytetradecanoyl)-D-glucosaminyl-1,6-beta-D-glucosamine 1,4'-bisphosphate. ATP + Lipid A disaccharide <=> ADP + 2,3,2'3'-Tetrakis(3-hydroxytetradecanoyl)-D-glucosaminyl-1,6-beta-D-glucosamine 1,4'-bisphosphate (R04657, EC 2.7.1.130). Catalysed by tetraacyldisaccharide 4'-kinase: lpxK (CAV_0617).
7. 2,3,2'3'-Tetrakis(3-hydroxytetradecanoyl)-D-glucosaminyl-1,6-beta-D-glucosamine 1,4'-bisphosphate => 3-Deoxy-D-manno-octulosonyl-lipid IV(A). 2,3,2'3'-Tetrakis(3-hydroxytetradecanoyl)-D-glucosaminyl-1,6-beta-D-glucosamine 1,4'-bisphosphate + CMP-3-deoxy-D-manno-octulosonate <=> 3-Deoxy-D-manno-octulosonyl-lipid IV(A) + CMP (R04658, EC 2.4.99.12). Catalysed by 3-deoxy-D-manno-octulosonic-acid transferase: kdtA (CAV_0521).
8. 3-Deoxy-D-manno-octulosonyl-lipid IV(A) => KDO2-lipid IVA. 3-Deoxy-D-manno-octulosonyl-lipid IV(A) + CMP-3-deoxy-D-manno-octulosonate <=> KDO2-lipid IVA + CMP (R05074, EC 2.4.99.13). Catalysed by 3-deoxy-D-manno-octulosonic-acid transferase: kdtA.
9. KDO2-lipid IVA => Lauroyl-KDO2-lipid IV(A). Dodecanoyl-[acyl-carrier protein] + KDO2-lipid IVA <=> Lauroyl-KDO2-lipid IV(A) + Acyl-carrier protein (R05146, EC 2.3.1.241). Catalysed by Kdo2-lipid IVA lauroyltransferase/acyltransferase: waaM (CAV_0403).
10. Lauroyl-KDO2-lipid IV(A) => KDO2-lipid A. Reaction R05075. No gene is listed for this step.

Further reactions:
1-Dephospho-KDO2-lipid A => 1-PEtN-KDO2-lipid A. Phosphatidylethanolamine + 1-Dephospho-KDO2-lipid A <=> Diacylglycerol + 1-PEtN-KDO2-lipid A (R12202, EC 2.7.8.43). Catalysed by lipid A ethanolaminephosphotransferase: eptC (CAV_1469).
KDO2-lipid A => KDO2-lipid A 1-(2-aminoethyl diphosphate). Phosphatidylethanolamine + KDO2-lipid A <=> Diacylglycerol + KDO2-lipid A 1-(2-aminoethyl diphosphate) (R11555, EC 2.7.8.43). Catalysed by lipid A ethanolaminephosphotransferase: eptC.
KDO2-lipid A 1-(2-aminoethyl diphosphate) => KDO2-lipid A 1,4'-bis(2-aminoethyl diphosphate). Phosphatidylethanolamine + KDO2-lipid A 1-(2-aminoethyl diphosphate) <=> Diacylglycerol + KDO2-lipid A 1,4'-bis(2-aminoethyl diphosphate) (R11557, EC 2.7.8.43). Catalysed by lipid A ethanolaminephosphotransferase: eptC.
Octadecanoyl-[acyl-carrier protein] + H. pylori KDO2-lipid IVA <=> Stearoyl-KDO2-lipid IVA + Acyl-carrier protein (R12193, EC 2.3.1.-). Catalysed by Kdo2-lipid IVA lauroyltransferase/acyltransferase: waaM.
3-Deoxy-D-manno-octulosonyl-lipid IV(A) + CMP-3-deoxy-D-manno-octulosonate <=> Di[3-deoxy-D-manno-octulosonyl]-lipid IV(A) + CMP (R06285, EC 2.4.99.13). Catalysed by 3-deoxy-D-manno-octulosonic-acid transferase: kdtA.

Other genes on the map:
waaC (CAV_0404): heptosyltransferase I [K02841; EC 2.4.99.23]
waaF (CAV_0328): heptosyltransferase II [K02843; EC 2.4.99.24]
opgE (CAV_0684): phosphoethanolamine transferase [K19353; EC 2.7.8.-]

The pathway described above: Lipopolysaccharide biosynthesis - Campylobacter avium
KEGG pathway cavi00540
Class: Metabolism > Glycan biosynthesis and metabolism

Lipopolysaccharide (LPS) is the major component of the outer membrane of Gram-negative bacteria consisting of three domains: a hydrophobic anchor called lipid A, a non-repeating core oligosaccharide (OS) and a repetitive glycan polymer called O-antigen or O-polysaccharide (O-PS). The enzymes for the biosynthesis of lipid A are well conserved among Gram-negative bacterial species. The core OS connecting lipid A with O-antigen is divided into inner and outer parts. Five core types, K-12 and R1-R4, are identified in Escherichia coli, with the common inner part composed of Kdo (ketodeoxyoctulosonic acid) and Hep (heptose) residues and the outer part made of various sugar residues. O-antigen is the most variable part used for serotyping of pathogenic Escherichia coli, where about 170 types are known. All three domains are involved in toxicity, pathogenicity, antimicrobial resistance and other activities.
